Regulon: MDP0000236605 targets (part 1 of 2)
Species: Malus domestica
Database: PlantRegMap
Method: promoter scan with the factor's binding motif, no further support

Genes with the motif in their promoter (2953):
MDP0000005879, MDP0000021376, MDP0000024484, MDP0000025145, MDP0000025413, MDP0000026514, MDP0000026750, MDP0000033287, MDP0000034413, MDP0000034798, MDP0000040235, MDP0000040248, MDP0000040255, MDP0000040259, MDP0000044356, MDP0000049514, MDP0000063793, MDP0000063945, MDP0000065975, MDP0000069807, MDP0000069844, MDP0000069846, MDP0000078033, MDP0000083035, MDP0000087056,
MDP0000089537, MDP0000091064, MDP0000094058, MDP0000095013, MDP0000097845, MDP0000118825, MDP0000118831, MDP0000119265, MDP0000119485, MDP0000119676, MDP0000119699, MDP0000119811, MDP0000119818, MDP0000120175, MDP0000120204, MDP0000120221, MDP0000120287, MDP0000120430, MDP0000120572, MDP0000120649, MDP0000120732, MDP0000120778, MDP0000120934, MDP0000121055, MDP0000121243,
MDP0000121309, MDP0000121507, MDP0000121520, MDP0000121603, MDP0000121625, MDP0000121657, MDP0000121771, MDP0000121783, MDP0000121883, MDP0000121896, MDP0000122039, MDP0000122084, MDP0000122166, MDP0000122193, MDP0000122201, MDP0000122451, MDP0000122452, MDP0000122716, MDP0000122903, MDP0000122913, MDP0000123172, MDP0000123251, MDP0000123286, MDP0000123346, MDP0000123414,
MDP0000123455, MDP0000123463, MDP0000123466, MDP0000123647, MDP0000123659, MDP0000123668, MDP0000124102, MDP0000124144, MDP0000124211, MDP0000124420, MDP0000124536, MDP0000124674, MDP0000124868, MDP0000124943, MDP0000124945, MDP0000125233, MDP0000125344, MDP0000125401, MDP0000125452, MDP0000125466, MDP0000125601, MDP0000125673, MDP0000125731, MDP0000125748, MDP0000125777,
MDP0000125782, MDP0000126108, MDP0000126130, MDP0000126256, MDP0000126269, MDP0000126389, MDP0000126623, MDP0000126770, MDP0000126842, MDP0000127005, MDP0000127009, MDP0000127085, MDP0000127332, MDP0000127491, MDP0000127499, MDP0000127501, MDP0000127617, MDP0000127619, MDP0000127646, MDP0000127659, MDP0000127732, MDP0000127781, MDP0000127858, MDP0000127915, MDP0000127994,
MDP0000128036, MDP0000128116, MDP0000128281, MDP0000128438, MDP0000128446, MDP0000128464, MDP0000128653, MDP0000128767, MDP0000128803, MDP0000128896, MDP0000129203, MDP0000129357, MDP0000129520, MDP0000129677, MDP0000129796, MDP0000129868, MDP0000129926, MDP0000129937, MDP0000129940, MDP0000130010, MDP0000130014, MDP0000130173, MDP0000130479, MDP0000130539, MDP0000130821,
MDP0000130849, MDP0000130950, MDP0000131039, MDP0000131315, MDP0000131330, MDP0000131366, MDP0000131371, MDP0000131417, MDP0000131577, MDP0000131597, MDP0000132034, MDP0000132036, MDP0000132263, MDP0000132395, MDP0000132440, MDP0000132630, MDP0000132757, MDP0000132758, MDP0000132922, MDP0000133120, MDP0000133159, MDP0000133198, MDP0000133203, MDP0000133347, MDP0000134189,
MDP0000134248, MDP0000134259, MDP0000134280, MDP0000134300, MDP0000134352, MDP0000134482, MDP0000134521, MDP0000134558, MDP0000134605, MDP0000134680, MDP0000134824, MDP0000134947, MDP0000135025, MDP0000135105, MDP0000135235, MDP0000135662, MDP0000135668, MDP0000135827, MDP0000135936, MDP0000135939, MDP0000136032, MDP0000136104, MDP0000136227, MDP0000136236, MDP0000136254,
MDP0000136501, MDP0000136601, MDP0000136799, MDP0000136836, MDP0000137170, MDP0000137279, MDP0000137364, MDP0000137401, MDP0000137888, MDP0000137958, MDP0000138039, MDP0000138059, MDP0000138233, MDP0000138275, MDP0000138284, MDP0000138367, MDP0000138467, MDP0000138513, MDP0000138669, MDP0000138737, MDP0000138743, MDP0000138792, MDP0000138853, MDP0000138890, MDP0000139240,
MDP0000139526, MDP0000139585, MDP0000139687, MDP0000139731, MDP0000139910, MDP0000139962, MDP0000140066, MDP0000140220, MDP0000140313, MDP0000140406, MDP0000140444, MDP0000140520, MDP0000140589, MDP0000141199, MDP0000141429, MDP0000141484, MDP0000141678, MDP0000141810, MDP0000141814, MDP0000141881, MDP0000141908, MDP0000142037, MDP0000142188, MDP0000142665, MDP0000142668,
MDP0000142676, MDP0000142895, MDP0000142937, MDP0000143048, MDP0000143092, MDP0000143108, MDP0000143222, MDP0000143280, MDP0000143554, MDP0000143570, MDP0000143844, MDP0000143875, MDP0000143945, MDP0000144137, MDP0000144202, MDP0000144274, MDP0000144652, MDP0000144846, MDP0000144960, MDP0000145032, MDP0000145305, MDP0000145511, MDP0000145512, MDP0000145569, MDP0000145618,
MDP0000145663, MDP0000145761, MDP0000145897, MDP0000145996, MDP0000146310, MDP0000146361, MDP0000146388, MDP0000146449, MDP0000146613, MDP0000146734, MDP0000146811, MDP0000146990, MDP0000147049, MDP0000147137, MDP0000147294, MDP0000147356, MDP0000147375, MDP0000147398, MDP0000147415, MDP0000147428, MDP0000147542, MDP0000147610, MDP0000147635, MDP0000147700, MDP0000147719,
MDP0000147745, MDP0000147787, MDP0000147890, MDP0000147914, MDP0000147939, MDP0000148150, MDP0000148376, MDP0000148525, MDP0000148882, MDP0000148952, MDP0000149007, MDP0000149121, MDP0000149162, MDP0000149168, MDP0000149222, MDP0000149241, MDP0000149346, MDP0000149354, MDP0000149385, MDP0000149527, MDP0000149531, MDP0000149835, MDP0000149850, MDP0000149943, MDP0000149973,
MDP0000150136, MDP0000150186, MDP0000150310, MDP0000150340, MDP0000150492, MDP0000150498, MDP0000150528, MDP0000150549, MDP0000150764, MDP0000150999, MDP0000151008, MDP0000151185, MDP0000151379, MDP0000151484, MDP0000151748, MDP0000151871, MDP0000152067, MDP0000152232, MDP0000152263, MDP0000152422, MDP0000152515, MDP0000152703, MDP0000152705, MDP0000152771, MDP0000152807,
MDP0000152845, MDP0000153023, MDP0000153276, MDP0000153378, MDP0000153381, MDP0000153395, MDP0000153450, MDP0000153463, MDP0000153961, MDP0000154121, MDP0000154312, MDP0000154438, MDP0000154475, MDP0000154499, MDP0000154668, MDP0000154686, MDP0000154708, MDP0000154928, MDP0000155018, MDP0000155077, MDP0000155503, MDP0000155718, MDP0000155756, MDP0000155925, MDP0000156088,
MDP0000156298, MDP0000156354, MDP0000156587, MDP0000156775, MDP0000156841, MDP0000156895, MDP0000157033, MDP0000157034, MDP0000157397, MDP0000157412, MDP0000157423, MDP0000157606, MDP0000157642, MDP0000157712, MDP0000157946, MDP0000157995, MDP0000158090, MDP0000158403, MDP0000158667, MDP0000158812, MDP0000158853, MDP0000158877, MDP0000158888, MDP0000159103, MDP0000159111,
MDP0000159240, MDP0000159365, MDP0000159448, MDP0000159583, MDP0000159620, MDP0000159765, MDP0000159786, MDP0000160076, MDP0000160248, MDP0000160250, MDP0000160288, MDP0000160390, MDP0000160422, MDP0000160541, MDP0000160664, MDP0000160957, MDP0000161139, MDP0000161160, MDP0000161275, MDP0000161368, MDP0000161375, MDP0000161376, MDP0000161397, MDP0000161487, MDP0000161533,
MDP0000161563, MDP0000161677, MDP0000161691, MDP0000161757, MDP0000161758, MDP0000161842, MDP0000161979, MDP0000161987, MDP0000162054, MDP0000162425, MDP0000162820, MDP0000163088, MDP0000163134, MDP0000163157, MDP0000163246, MDP0000163248, MDP0000163305, MDP0000163346, MDP0000163360, MDP0000163448, MDP0000163467, MDP0000163493, MDP0000163540, MDP0000163580, MDP0000163713,
MDP0000163836, MDP0000164409, MDP0000164430, MDP0000164478, MDP0000164653, MDP0000164665, MDP0000164767, MDP0000164790, MDP0000164823, MDP0000164979, MDP0000165223, MDP0000165273, MDP0000165298, MDP0000165534, MDP0000165593, MDP0000165594, MDP0000165690, MDP0000165715, MDP0000165749, MDP0000165859, MDP0000165865, MDP0000165946, MDP0000166124, MDP0000166262, MDP0000166584,
MDP0000166886, MDP0000166913, MDP0000166937, MDP0000167080, MDP0000167152, MDP0000167175, MDP0000167309, MDP0000167354, MDP0000167378, MDP0000167389, MDP0000167456, MDP0000167937, MDP0000168054, MDP0000168101, MDP0000168595, MDP0000168632, MDP0000168650, MDP0000168652, MDP0000168773, MDP0000168801, MDP0000168904, MDP0000169113, MDP0000169407, MDP0000169463, MDP0000169812,
MDP0000169843, MDP0000170221, MDP0000170335, MDP0000170457, MDP0000170512, MDP0000170524, MDP0000170708, MDP0000170841, MDP0000170857, MDP0000170858, MDP0000170863, MDP0000170865, MDP0000171364, MDP0000171453, MDP0000171672, MDP0000171847, MDP0000172052, MDP0000172436, MDP0000172493, MDP0000172495, MDP0000172879, MDP0000173095, MDP0000173425, MDP0000173679, MDP0000173687,
MDP0000173726, MDP0000173769, MDP0000173822, MDP0000173942, MDP0000174282, MDP0000174368, MDP0000174515, MDP0000174607, MDP0000174759, MDP0000174818, MDP0000174869, MDP0000175142, MDP0000175169, MDP0000175173, MDP0000175245, MDP0000175375, MDP0000175481, MDP0000175487, MDP0000175610, MDP0000175650, MDP0000175999, MDP0000176019, MDP0000176031, MDP0000176034, MDP0000176096,
MDP0000176133, MDP0000176409, MDP0000176449, MDP0000176476, MDP0000176530, MDP0000176743, MDP0000176825, MDP0000176892, MDP0000176927, MDP0000176958, MDP0000177127, MDP0000177288, MDP0000177497, MDP0000177568, MDP0000177612, MDP0000177664, MDP0000177717, MDP0000177891, MDP0000177991, MDP0000178307, MDP0000178482, MDP0000178506, MDP0000178586, MDP0000178668, MDP0000178921,
MDP0000178931, MDP0000178948, MDP0000179121, MDP0000179656, MDP0000180376, MDP0000180538, MDP0000180637, MDP0000180752, MDP0000180764, MDP0000180936, MDP0000180993, MDP0000181143, MDP0000181167, MDP0000181206, MDP0000181324, MDP0000181414, MDP0000181421, MDP0000181464, MDP0000181606, MDP0000181717, MDP0000181718, MDP0000181802, MDP0000181883, MDP0000181924, MDP0000181941,
MDP0000182066, MDP0000182231, MDP0000182262, MDP0000182487, MDP0000182695, MDP0000183112, MDP0000183326, MDP0000183506, MDP0000183652, MDP0000183725, MDP0000184002, MDP0000184143, MDP0000184474, MDP0000184480, MDP0000184606, MDP0000184656, MDP0000184971, MDP0000185253, MDP0000185254, MDP0000185350, MDP0000185489, MDP0000185643, MDP0000185661, MDP0000185766, MDP0000185796,
MDP0000185846, MDP0000185953, MDP0000186009, MDP0000186024, MDP0000186207, MDP0000186226, MDP0000186360, MDP0000186381, MDP0000186547, MDP0000186552, MDP0000186579, MDP0000186627, MDP0000186655, MDP0000186762, MDP0000186775, MDP0000186783, MDP0000186841, MDP0000187655, MDP0000187687, MDP0000187794, MDP0000187830, MDP0000188003, MDP0000188053, MDP0000188113, MDP0000188242,
MDP0000188336, MDP0000188414, MDP0000188440, MDP0000188711, MDP0000188873, MDP0000188919, MDP0000188935, MDP0000189328, MDP0000189489, MDP0000189664, MDP0000189718, MDP0000189736, MDP0000190016, MDP0000190055, MDP0000190132, MDP0000190175, MDP0000190231, MDP0000190369, MDP0000190484, MDP0000190810, MDP0000191432, MDP0000191469, MDP0000191488, MDP0000191584, MDP0000191652,
MDP0000191698, MDP0000191853, MDP0000191949, MDP0000192014, MDP0000192041, MDP0000192506, MDP0000192603, MDP0000192747, MDP0000192796, MDP0000192797, MDP0000192819, MDP0000192956, MDP0000193095, MDP0000193208, MDP0000193465, MDP0000193481, MDP0000193605, MDP0000193649, MDP0000193686, MDP0000193753, MDP0000193819, MDP0000193830, MDP0000193908, MDP0000193927, MDP0000194053,
MDP0000194096, MDP0000194507, MDP0000194538, MDP0000194823, MDP0000194844, MDP0000195013, MDP0000195148, MDP0000195225, MDP0000195251, MDP0000195268, MDP0000195508, MDP0000195583, MDP0000195636, MDP0000195716, MDP0000195743, MDP0000195781, MDP0000195798, MDP0000195882, MDP0000195904, MDP0000195974, MDP0000196408, MDP0000196436, MDP0000196491, MDP0000196514, MDP0000196515,
MDP0000196686, MDP0000196936, MDP0000197183, MDP0000197242, MDP0000197348, MDP0000197361, MDP0000197462, MDP0000197483, MDP0000197624, MDP0000197775, MDP0000197983, MDP0000198012, MDP0000198126, MDP0000198205, MDP0000198243, MDP0000198495, MDP0000198602, MDP0000198665, MDP0000198839, MDP0000199002, MDP0000199093, MDP0000199371, MDP0000199451, MDP0000199524, MDP0000199764,
MDP0000199795, MDP0000199921, MDP0000200224, MDP0000200376, MDP0000200382, MDP0000200455, MDP0000200649, MDP0000200682, MDP0000200685, MDP0000200820, MDP0000200911, MDP0000200985, MDP0000201016, MDP0000201056, MDP0000201082, MDP0000201216, MDP0000201487, MDP0000201554, MDP0000201937, MDP0000202153, MDP0000202258, MDP0000202726, MDP0000202739, MDP0000203157, MDP0000203199,
MDP0000203275, MDP0000203322, MDP0000203385, MDP0000203495, MDP0000203688, MDP0000203723, MDP0000203763, MDP0000203894, MDP0000203904, MDP0000203939, MDP0000204077, MDP0000204346, MDP0000204437, MDP0000204706, MDP0000204777, MDP0000204819, MDP0000205080, MDP0000205111, MDP0000205158, MDP0000205176, MDP0000205497, MDP0000205544, MDP0000205957, MDP0000206144, MDP0000206276,
MDP0000206290, MDP0000206440, MDP0000206692, MDP0000206715, MDP0000206753, MDP0000206858, MDP0000206889, MDP0000206910, MDP0000207019, MDP0000207130, MDP0000207253, MDP0000207423, MDP0000207588, MDP0000207620, MDP0000207727, MDP0000207848, MDP0000207938, MDP0000208207, MDP0000208220, MDP0000208228, MDP0000208242, MDP0000208275, MDP0000208486, MDP0000208604, MDP0000208718,
MDP0000208843, MDP0000208874, MDP0000208970, MDP0000209015, MDP0000209135, MDP0000209362, MDP0000209431, MDP0000209633, MDP0000209887, MDP0000209947, MDP0000210203, MDP0000210251, MDP0000210355, MDP0000210409, MDP0000210492, MDP0000210525, MDP0000210567, MDP0000210716, MDP0000210840, MDP0000211492, MDP0000211581, MDP0000211600, MDP0000211603, MDP0000211630, MDP0000211698,
MDP0000211810, MDP0000211904, MDP0000211972, MDP0000212007, MDP0000212424, MDP0000212849, MDP0000212901, MDP0000212924, MDP0000213102, MDP0000213169, MDP0000213223, MDP0000213404, MDP0000213481, MDP0000213574, MDP0000213757, MDP0000213908, MDP0000214200, MDP0000214218, MDP0000214235, MDP0000214297, MDP0000214408, MDP0000214678, MDP0000214773, MDP0000214784, MDP0000214924,
MDP0000214969, MDP0000215063, MDP0000215444, MDP0000215635, MDP0000215674, MDP0000215770, MDP0000215846, MDP0000215865, MDP0000215866, MDP0000216107, MDP0000216116, MDP0000216605, MDP0000216667, MDP0000216886, MDP0000217005, MDP0000217046, MDP0000217331, MDP0000217341, MDP0000217406, MDP0000217485, MDP0000217499, MDP0000217799, MDP0000217860, MDP0000218367, MDP0000218404,
MDP0000218504, MDP0000218595, MDP0000218729, MDP0000218737, MDP0000218793, MDP0000218945, MDP0000218980, MDP0000219014, MDP0000219091, MDP0000219102, MDP0000219444, MDP0000219545, MDP0000219560, MDP0000219632, MDP0000219695, MDP0000219754, MDP0000219841, MDP0000219910, MDP0000220074, MDP0000220114, MDP0000220141, MDP0000220163, MDP0000220519, MDP0000220526, MDP0000220943,
MDP0000221093, MDP0000221154, MDP0000221157, MDP0000221160, MDP0000221204, MDP0000221211, MDP0000221376, MDP0000221523, MDP0000221561, MDP0000221602, MDP0000221637, MDP0000221672, MDP0000221796, MDP0000221809, MDP0000221920, MDP0000222006, MDP0000222039, MDP0000222098, MDP0000222196, MDP0000222202, MDP0000222318, MDP0000222404, MDP0000222443, MDP0000222589, MDP0000222590,
MDP0000222764, MDP0000222925, MDP0000223038, MDP0000223072, MDP0000223078, MDP0000223153, MDP0000223224, MDP0000223243, MDP0000223341, MDP0000223486, MDP0000223771, MDP0000223969, MDP0000224125, MDP0000224176, MDP0000224417, MDP0000224489, MDP0000224509, MDP0000224531, MDP0000224544, MDP0000224737, MDP0000224830, MDP0000224875, MDP0000224891, MDP0000224968, MDP0000225033,
MDP0000225062, MDP0000225163, MDP0000225180, MDP0000225231, MDP0000225251, MDP0000225376, MDP0000225393, MDP0000225483, MDP0000225680, MDP0000225683, MDP0000226096, MDP0000226099, MDP0000226112, MDP0000226194, MDP0000226252, MDP0000227206, MDP0000227210, MDP0000227849, MDP0000227872, MDP0000228225, MDP0000228271, MDP0000228282, MDP0000228424, MDP0000228483, MDP0000228611,
MDP0000228738, MDP0000228858, MDP0000229027, MDP0000229034, MDP0000229036, MDP0000229072, MDP0000229381, MDP0000229405, MDP0000229541, MDP0000229726, MDP0000229876, MDP0000229908, MDP0000230140, MDP0000230169, MDP0000230174, MDP0000230240, MDP0000230258, MDP0000230269, MDP0000230300, MDP0000230308, MDP0000230506, MDP0000230602, MDP0000230799, MDP0000230855, MDP0000230868,
MDP0000230908, MDP0000230986, MDP0000231031, MDP0000231092, MDP0000231153, MDP0000231179, MDP0000231318, MDP0000231385, MDP0000231392, MDP0000231417, MDP0000231418, MDP0000231490, MDP0000231545, MDP0000231714, MDP0000231718, MDP0000231722, MDP0000231783, MDP0000231826, MDP0000231890, MDP0000232025, MDP0000232101, MDP0000232179, MDP0000232281, MDP0000232304, MDP0000232306,
MDP0000232512, MDP0000232586, MDP0000232602, MDP0000232774, MDP0000232797, MDP0000232803, MDP0000232855, MDP0000233037, MDP0000233109, MDP0000233115, MDP0000233149, MDP0000233150, MDP0000233324, MDP0000233502, MDP0000233619, MDP0000233651, MDP0000233682, MDP0000233751, MDP0000233893, MDP0000234163, MDP0000234215, MDP0000234244, MDP0000234501, MDP0000234503, MDP0000234528,
MDP0000234641, MDP0000234822, MDP0000234830, MDP0000234852, MDP0000235102, MDP0000235270, MDP0000235425, MDP0000235597, MDP0000235722, MDP0000235752, MDP0000236325, MDP0000236328, MDP0000236361, MDP0000236501, MDP0000236635, MDP0000236656, MDP0000236773, MDP0000236994, MDP0000237000, MDP0000237033, MDP0000237113, MDP0000237200, MDP0000237304, MDP0000237553, MDP0000237772,
MDP0000237977, MDP0000237978, MDP0000238099, MDP0000238100, MDP0000238119, MDP0000238589, MDP0000238683, MDP0000239113, MDP0000239152, MDP0000239161, MDP0000239405, MDP0000239443, MDP0000239496, MDP0000239688, MDP0000239909, MDP0000239939, MDP0000239947, MDP0000240072, MDP0000240079, MDP0000240115, MDP0000240160, MDP0000240395, MDP0000240422, MDP0000240496, MDP0000240556,
MDP0000240599, MDP0000240624, MDP0000240673, MDP0000240723, MDP0000240744, MDP0000240766, MDP0000240888, MDP0000240913, MDP0000240930, MDP0000240984, MDP0000241199, MDP0000241255, MDP0000241271, MDP0000241291, MDP0000241347, MDP0000241432, MDP0000241444, MDP0000241681, MDP0000241823, MDP0000241829, MDP0000242072, MDP0000242193, MDP0000242235, MDP0000242241, MDP0000242267,
MDP0000242411, MDP0000242423, MDP0000242456, MDP0000242500, MDP0000242528, MDP0000242685, MDP0000242825, MDP0000242848, MDP0000243056, MDP0000243113, MDP0000243156, MDP0000243164, MDP0000243224, MDP0000243227, MDP0000243393, MDP0000243404, MDP0000243535, MDP0000243549, MDP0000243587, MDP0000243651, MDP0000243740, MDP0000243946, MDP0000243995, MDP0000244000, MDP0000244230,
MDP0000244239, MDP0000244424, MDP0000244543, MDP0000244612, MDP0000244851, MDP0000244872, MDP0000244931, MDP0000244982, MDP0000244986, MDP0000245016, MDP0000245017, MDP0000245325, MDP0000245330, MDP0000245467, MDP0000245553, MDP0000245567, MDP0000245846, MDP0000246288, MDP0000246808, MDP0000246894, MDP0000246902, MDP0000246935, MDP0000247050, MDP0000247088, MDP0000247204,
MDP0000247249, MDP0000247372, MDP0000247382, MDP0000247496, MDP0000247649, MDP0000248017, MDP0000248098, MDP0000248104, MDP0000248362, MDP0000248399, MDP0000248409, MDP0000248430, MDP0000248545, MDP0000248635, MDP0000248765, MDP0000248777, MDP0000248808, MDP0000249045, MDP0000249171, MDP0000249248, MDP0000249258, MDP0000249275, MDP0000249278, MDP0000249285, MDP0000249424,
MDP0000249582, MDP0000249597, MDP0000250124, MDP0000250214, MDP0000250217, MDP0000250224, MDP0000250257, MDP0000250399, MDP0000250482, MDP0000250547, MDP0000250568, MDP0000250602, MDP0000250629, MDP0000250657, MDP0000250688, MDP0000250689, MDP0000250722, MDP0000250871, MDP0000250936, MDP0000251070, MDP0000251125, MDP0000251139, MDP0000251161, MDP0000251173, MDP0000251253,
MDP0000251264, MDP0000251415, MDP0000251418, MDP0000251454, MDP0000251560, MDP0000251594, MDP0000251846, MDP0000251909, MDP0000251940, MDP0000252048, MDP0000252164, MDP0000252168, MDP0000252256, MDP0000252372, MDP0000252440, MDP0000252789, MDP0000252992, MDP0000253214, MDP0000253224, MDP0000253306, MDP0000253371, MDP0000253406, MDP0000253466, MDP0000253523, MDP0000253547,
MDP0000253620, MDP0000253708, MDP0000253709, MDP0000253721, MDP0000253860, MDP0000254055, MDP0000254197, MDP0000254208, MDP0000254356, MDP0000254462, MDP0000254481, MDP0000254554, MDP0000254571, MDP0000254777, MDP0000254781, MDP0000254861, MDP0000255053, MDP0000255503, MDP0000255530, MDP0000255571, MDP0000255694, MDP0000255696, MDP0000255864, MDP0000255900, MDP0000255970,
MDP0000256006, MDP0000256011, MDP0000256057, MDP0000256210, MDP0000256276, MDP0000256464, MDP0000256481, MDP0000256593, MDP0000256726, MDP0000256783, MDP0000256797, MDP0000257015, MDP0000257019, MDP0000257023, MDP0000257091, MDP0000257135, MDP0000257382, MDP0000257485, MDP0000257614, MDP0000257668, MDP0000257671, MDP0000257698, MDP0000257937, MDP0000258080, MDP0000258100,
MDP0000258129, MDP0000258167, MDP0000258205, MDP0000258329, MDP0000258379, MDP0000258402, MDP0000258414, MDP0000258417, MDP0000258566, MDP0000258603, MDP0000258608, MDP0000258644, MDP0000258694, MDP0000258737, MDP0000258751, MDP0000258780, MDP0000258953, MDP0000259059, MDP0000259073, MDP0000259112, MDP0000259176, MDP0000259187, MDP0000259205, MDP0000259253, MDP0000259640,
MDP0000259866, MDP0000259991, MDP0000260056, MDP0000260287, MDP0000260367, MDP0000260541, MDP0000260623, MDP0000260698, MDP0000260770, MDP0000260928, MDP0000260981, MDP0000261017, MDP0000261040, MDP0000261159, MDP0000261184, MDP0000261199, MDP0000261327, MDP0000261331, MDP0000261625, MDP0000261821, MDP0000261842, MDP0000261893, MDP0000261954, MDP0000262473, MDP0000262555,
MDP0000262625, MDP0000262642, MDP0000262685, MDP0000262720, MDP0000262736, MDP0000262759, MDP0000262811, MDP0000263016, MDP0000263022, MDP0000263180, MDP0000263431, MDP0000263576, MDP0000263654, MDP0000263703, MDP0000263712, MDP0000263713, MDP0000263835, MDP0000263882, MDP0000263999, MDP0000264119, MDP0000264232, MDP0000264329, MDP0000264429, MDP0000264457, MDP0000264541,
MDP0000264604, MDP0000264722, MDP0000264834, MDP0000264843, MDP0000264868, MDP0000265007, MDP0000265359, MDP0000265366, MDP0000265371, MDP0000265560, MDP0000265571, MDP0000265733, MDP0000265764, MDP0000265810, MDP0000265846, MDP0000265868, MDP0000265940, MDP0000266079, MDP0000266172, MDP0000266191, MDP0000266288, MDP0000266454, MDP0000266515, MDP0000266531, MDP0000266669,
MDP0000266680, MDP0000266773, MDP0000266991, MDP0000267123, MDP0000267144, MDP0000267550, MDP0000267580, MDP0000267621, MDP0000267676, MDP0000268208, MDP0000268525, MDP0000268526, MDP0000268602, MDP0000268731, MDP0000268936, MDP0000269100, MDP0000269158, MDP0000269204, MDP0000269295, MDP0000269334, MDP0000269687, MDP0000269694, MDP0000269729, MDP0000269776, MDP0000269865,
MDP0000269890, MDP0000269950, MDP0000270365, MDP0000270398, MDP0000270446, MDP0000270524, MDP0000270651, MDP0000270796, MDP0000270956, MDP0000271035, MDP0000271088, MDP0000271126, MDP0000271554, MDP0000271579, MDP0000271685, MDP0000271690, MDP0000271935, MDP0000272026, MDP0000272050, MDP0000272108, MDP0000272716, MDP0000272752, MDP0000272778, MDP0000273225, MDP0000273230
